Cysteine and methionine metabolism - Actinoplanes ianthinogenes
KEGG pathway aih00270
Organism: Actinoplanes ianthinogenes (Prokaryotes > Bacteria > Actinomycetota > Actinoplanes)
The steps and any description are KEGG's general ones. This genome's genes are matched to them by orthology.
Class: Metabolism > Amino acid metabolism

Cysteine and methionine are sulfur-containing amino acids. Cysteine is synthesized from serine through different pathways in different organism groups. In bacteria and plants, cysteine is converted from serine (via acetylserine) by transfer of hydrogen sulfide. In animals, methionine-derived homocysteine is used as sulfur source and its condensation product with serine (cystathionine) is converted to cysteine. Cysteine is metabolized to pyruvate in multiple routes. Methionine is an essential amino acid, which animals cannot synthesize. In bacteria and plants, methionine is synthesized from aspartate. S-Adenosylmethionine (SAM), synthesized from methionine and ATP, is a methyl group donor in many important transfer reactions including DNA methylation for regulation of gene expression. SAM may also be used to regenerate methionine in the methionine salvage pathway.

[Cysteine biosynthesis, homocysteine + serine => cysteine (module M00338, complete in this genome)]
(1) L-Serine + L-Homocysteine => L-Cystathionine. L-Serine + L-Homocysteine <=> L-Cystathionine + H2O (R01290, EC 4.2.1.22). Catalysed by cystathionine beta-synthase: Aiant_51160.
(2) L-Cystathionine <=> L-Cysteine. L-Cystathionine + H2O <=> L-Cysteine + Ammonia + 2-Oxobutanoate (R01001, EC 4.4.1.1). Catalysed by cystathionine gamma-lyase: cysA (Aiant_31750).

[Methionine biosynthesis, aspartate => homoserine => methionine (module M00017, partly present)]
(1) L-Aspartate => 4-Phospho-L-aspartate. ATP + L-Aspartate <=> ADP + 4-Phospho-L-aspartate (R00480, EC 2.7.2.4). Catalysed by aspartate kinase: Aiant_39890.
(2) 4-Phospho-L-aspartate => L-Aspartate 4-semialdehyde. L-Aspartate 4-semialdehyde + Orthophosphate + NADP+ <=> 4-Phospho-L-aspartate + NADPH + H+ (R02291, EC 1.2.1.11). Catalysed by aspartate-semialdehyde dehydrogenase: asd_1 (Aiant_39880), asd_2 (Aiant_58000).
(3) L-Aspartate 4-semialdehyde <=> L-Homoserine. L-Homoserine + NAD+ <=> L-Aspartate 4-semialdehyde + NADH + H+ (R01773, EC 1.1.1.3). Catalysed by homoserine dehydrogenase: Aiant_33170. Alternatively: L-Homoserine + NADP+ <=> L-Aspartate 4-semialdehyde + NADPH + H+ (R01775, EC 1.1.1.3). Catalysed by homoserine dehydrogenase: Aiant_33170.
(4) L-Homoserine <=> O-Succinyl-L-homoserine. Reaction R01777. No gene is listed for this step.
(5) O-Succinyl-L-homoserine => L-Cystathionine. O-Succinyl-L-homoserine + L-Cysteine <=> L-Cystathionine + Succinate (R03260, EC 2.5.1.48). Catalysed by cystathionine gamma-synthase: metB (Aiant_15140), Aiant_51270.
(6) From the product of step 3: L-Homoserine => O-Phospho-L-homoserine. ATP + L-Homoserine <=> ADP + O-Phospho-L-homoserine (R01771, EC 2.7.1.39). Catalysed by homoserine kinase: thrB (Aiant_33110).
(7) O-Phospho-L-homoserine => L-Cystathionine. Reaction R13363. No gene is listed for this step.
(8) L-Cystathionine => L-Homocysteine. Reaction R01286. No gene is listed for this step.
(9) L-Homocysteine => L-Methionine. 5-Methyltetrahydrofolate + L-Homocysteine <=> Tetrahydrofolate + L-Methionine (R00946, EC 2.1.1.13). Catalysed by 5-methyltetrahydrofolate--homocysteine methyltransferase: metH (Aiant_62910).

[Methionine degradation (module M00035, partly present)]
(1) L-Methionine => S-Adenosyl-L-methionine. Orthophosphate + Diphosphate + S-Adenosyl-L-methionine <=> ATP + L-Methionine + H2O (R00177, EC 2.5.1.6). Catalysed by S-adenosylmethionine synthetase: metK (Aiant_21500).
(2) S-Adenosyl-L-methionine => S-Adenosyl-L-homocysteine. Reaction R04858. No gene is listed for this step.
(3) S-Adenosyl-L-homocysteine => L-Homocysteine. S-Adenosyl-L-homocysteine + H2O <=> Adenosine + L-Homocysteine (R00192, EC 3.13.2.1). Catalysed by adenosylhomocysteinase: ahcY (Aiant_47350).
(4) L-Serine + L-Homocysteine => L-Cystathionine. Reaction R01290 (Aiant_51160), as in step 1 of module M00338.

[Further reactions]
* S-Adenosyl-L-methionine => S-Adenosylmethioninamine. S-Adenosyl-L-methionine + H+ <=> S-Adenosylmethioninamine + CO2 (R00178, EC 4.1.1.50). Catalysed by S-adenosylmethionine decarboxylase: Aiant_53440.
* 5'-Methylthioadenosine => 5-Methylthio-D-ribose. 5'-Methylthioadenosine + H2O <=> Adenine + 5-Methylthio-D-ribose (R01401, EC 3.2.2.9). Catalysed by adenosylhomocysteine nucleosidase: Aiant_47800.
* 5'-Methylthioadenosine => S-Methyl-5-thio-D-ribose 1-phosphate. 5'-Methylthioadenosine + Orthophosphate <=> Adenine + S-Methyl-5-thio-D-ribose 1-phosphate (R01402, EC 2.4.2.28). Catalysed by 5'-methylthioadenosine phosphorylase: Aiant_52790.
* S-Methyl-5-thio-D-ribose 1-phosphate <=> S-Methyl-5-thio-D-ribulose 1-phosphate (R04420, EC 5.3.1.23). Catalysed by methylthioribose-1-phosphate isomerase: mtnA (Aiant_40180).
* S-Adenosyl-L-homocysteine => S-Ribosyl-L-homocysteine. S-Adenosyl-L-homocysteine + H2O <=> S-Ribosyl-L-homocysteine + Adenine (R00194, EC 3.2.2.9). Catalysed by adenosylhomocysteine nucleosidase: Aiant_47800.
* O-Acetyl-L-serine + Hydrogen sulfide => L-Cysteine. O-Acetyl-L-serine + Hydrogen sulfide <=> L-Cysteine + Acetate (R00897, EC 2.5.1.47). Catalysed by cysteine synthase: Aiant_44900.
* L-Methionine => Methanethiol. L-Methionine + H2O <=> Methanethiol + Ammonia + 2-Oxobutanoate (R00654, EC 4.4.1.11). Catalysed by methionine-gamma-lyase: Aiant_52100.
* O-Acetyl-L-homoserine => L-Homocysteine. O-Acetyl-L-homoserine + Thiosulfate + Thioredoxin + H+ <=> L-Homocysteine + Sulfite + Thioredoxin disulfide + Acetate (R02026). Catalysed by cystathionine gamma-synthase: metB, Aiant_51270.
* O-Acetyl-L-homoserine => L-Cystathionine. O-Acetyl-L-homoserine + L-Cysteine <=> L-Cystathionine + Acetate (R03217, EC 2.5.1.48). Catalysed by cystathionine gamma-synthase: metB, Aiant_51270.
* O-Succinyl-L-homoserine => 2-Oxobutanoate. O-Succinyl-L-homoserine + H2O <=> 2-Oxobutanoate + Succinate + Ammonia (R00999, EC 2.5.1.48). Catalysed by cystathionine gamma-synthase: metB, Aiant_51270.
* 2-Oxobutanoate <=> (S)-2-Aminobutanoate. (S)-2-Aminobutanoate + 2-Oxoglutarate <=> 2-Oxobutanoate + L-Glutamate (R10991, EC 2.6.1.42). Catalysed by branched-chain amino acid aminotransferase: Aiant_32020, ilvE1 (Aiant_51720), ilvE (Aiant_66410).
* (S)-2-Aminobutanoate => gamma-L-Glutamyl-L-2-aminobutyrate. ATP + L-Glutamate + (S)-2-Aminobutanoate <=> ADP + Orthophosphate + gamma-L-Glutamyl-L-2-aminobutyrate (R10993, EC 6.3.2.2). Catalysed by glutamate---cysteine ligase: gshA (Aiant_21080), egtA (Aiant_68130).
* O-Succinyl-L-homoserine => L-Homocysteine. O-Succinyl-L-homoserine + Hydrogen sulfide <=> L-Homocysteine + Succinate (R01288, EC 2.5.1.48, 2.5.1.-). Catalysed by cystathionine gamma-synthase: metB, Aiant_51270; O-succinylhomoserine sulfhydrylase: Aiant_47860.
* L-Cysteine <=> Pyruvate. L-Cysteine + H2O <=> Hydrogen sulfide + Pyruvate + Ammonia (R00782, EC 4.4.1.1). Catalysed by cystathionine gamma-lyase: cysA.
* 3-Sulfino-L-alanine => 3-Sulfinylpyruvate. 3-Sulfino-L-alanine + 2-Oxoglutarate <=> 3-Sulfinylpyruvate + L-Glutamate (R02619, EC 2.6.1.1). Catalysed by aspartate aminotransferase: Aiant_68250, Aiant_76720.
* Mercaptopyruvate => Pyruvate. Mercaptopyruvate + Thioredoxin <=> Hydrogen sulfide + Pyruvate + Thioredoxin disulfide (R03105, EC 2.8.1.2). Catalysed by thiosulfate/3-mercaptopyruvate sulfurtransferase: Aiant_38340, Aiant_43050, Aiant_49220.
* L-Cysteine <=> Mercaptopyruvate. L-Cysteine + 2-Oxoglutarate <=> Mercaptopyruvate + Glutamate (R00896, EC 2.6.1.1). Catalysed by aspartate aminotransferase: Aiant_68250, Aiant_76720.
* L-Cysteate <=> 3-Sulfopyruvate. L-Cysteate + 2-Oxoglutarate <=> 3-Sulfopyruvate + L-Glutamate (R02433, EC 2.6.1.1). Catalysed by aspartate aminotransferase: Aiant_68250, Aiant_76720.
* L-Cystine => Thiocysteine. L-Cystine + H2O <=> Pyruvate + Ammonia + Thiocysteine (R02408, EC 4.4.1.1). Catalysed by cystathionine gamma-lyase: cysA.
* L-Serine => Dehydroalanine. L-Serine <=> Dehydroalanine + H2O (R00590, EC 4.3.1.17). Catalysed by L-serine dehydratase: sdaA (Aiant_04390).
* O-Phospho-L-serine <=> 3-Phosphonooxypyruvate. O-Phospho-L-serine + 2-Oxoglutarate <=> 3-Phosphonooxypyruvate + L-Glutamate (R04173, EC 2.6.1.52). Catalysed by phosphoserine aminotransferase: serC (Aiant_46340).
* 3-Phosphonooxypyruvate <=> 3-Phospho-D-glycerate. 3-Phospho-D-glycerate + NAD+ <=> 3-Phosphonooxypyruvate + NADH + H+ (R01513, EC 1.1.1.95). Catalysed by D-3-phosphoglycerate dehydrogenase / 2-oxoglutarate reductase: Aiant_32050, serA (Aiant_54860).
* O-Phospho-L-serine => L-Cysteine. O-Phospho-L-serine + Hydrogen sulfide <=> L-Cysteine + Orthophosphate (R07274, EC 2.5.1.47). Catalysed by cysteine synthase: Aiant_44900.
* O-Acetyl-L-serine => S-Sulfo-L-cysteine. O-Acetyl-L-serine + Thiosulfate <=> S-Sulfo-L-cysteine + Acetate (R03132, EC 2.5.1.144). Catalysed by S-sulfo-L-cysteine synthase (O-acetyl-L-serine-dependent): Aiant_16520.
* (2R)-3-Sulfolactate <=> 3-Sulfopyruvate. (2R)-3-Sulfolactate + NAD+ <=> 3-Sulfopyruvate + NADH + H+ (R07136, EC 1.1.1.37). Catalysed by malate dehydrogenase: mdh (Aiant_69560).

[Compounds on the reference map, across all species]
S-Adenosyl-L-methionine; S-Adenosyl-L-homocysteine; Pyruvate; L-Alanine; L-Aspartate; Glutathione; Sulfate; L-Serine; L-Methionine; Sulfite; L-Cysteine; 2-Oxobutanoate; L-Homocysteine; 5'-Methylthioadenosine; 3-Phospho-D-glycerate; L-Homoserine; Hydrogen sulfide; Methanethiol; L-Aspartate 4-semialdehyde; L-Cystine; L-Cysteate; 3-Sulfino-L-alanine; D-Cysteine; Mercaptopyruvate; O-Acetyl-L-serine; O-Phospho-L-serine; O-Acetyl-L-homoserine; O-Phospho-L-homoserine; O-Succinyl-L-homoserine; S-Adenosylmethioninamine; 4-Methylthio-2-oxobutanoic acid; 1-Aminocyclopropane-1-carboxylate; L-Homocystine; Thiocysteine; Dehydroalanine; L-Cystathionine; (S)-2-Aminobutanoate; L-Methionine S-oxide; 4-Phospho-L-aspartate; 5-Methylthio-D-ribose; N-Formylmethionine; 3-Phosphonooxypyruvate; S-Inosyl-L-homocysteine; S-Ribosyl-L-homocysteine; S-Methyl-5-thio-D-ribose 1-phosphate; S-Methyl-5-thio-D-ribulose 1-phosphate; Nicotianamine; Aminoacyl-L-methionine; S-Glutathionyl-L-cysteine; 3-Sulfinylpyruvate; 3-Sulfopyruvate; 3-Mercaptolactate; S-Sulfo-L-cysteine; Ethylene; 3-(Methylthio)propanoate; Sulfur dioxide; 1-Deoxy-D-xylulose 5-phosphate; HSO3-; (S)-3-Sulfolactate; (2R)-3-Sulfolactate; 1,2-Dihydroxy-5-(methylthio)pent-1-en-3-one; 2,3-Diketo-5-methylthiopentyl-1-phosphate; 2-Hydroxy-3-keto-5-methylthiopentenyl-1-phosphate; N-Acyl-L-homoserine lactone; 5'-S-Methyl-5'-thioinosine; gamma-L-Glutamyl-L-2-aminobutyrate; Ophthalmate; S-Methyl-1-thio-D-xylulose 5-phosphate

[Modules complete in this genome]
* Cysteine biosynthesis, homocysteine + serine => cysteine (M00338)

[Related pathways]
* Glycolysis / Gluconeogenesis; Alanine, aspartate and glutamate metabolism; Glycine, serine and threonine metabolism; Valine, leucine and isoleucine biosynthesis; Taurine and hypotaurine metabolism; Glutathione metabolism; Pyruvate metabolism; Propanoate metabolism; Pantothenate and CoA biosynthesis; Terpenoid backbone biosynthesis; Sulfur metabolism
